7-cyano-7-deazaguanine biosynthesis in Pseudomonas duriflava

Class: Purine metabolism. Proteins placed by automatic annotation (unreviewed entries).

Member: 6-carboxytetrahydropterin synthase (EC 4.1.2.50). Genes: IQ22_03956 (A0A562PZ07), IQ22_03219 (A0A562Q7W1)
  7,8-dihydroneopterin 3'-triphosphate + H2O = 6-carboxy-5,6,7,8-tetrahydropterin + triphosphate + acetaldehyde + 2 H(+) [RHEA:27966]
Member: 7-carboxy-7-deazaguanine synthase (EC 4.3.99.3). Genes: queE (IQ22_03957, A0A562PZ10), queE (IQ22_00317, A0A562QPC1)
  6-carboxy-5,6,7,8-tetrahydropterin + H(+) = 7-carboxy-7-carbaguanine + NH4(+) [RHEA:27974]
Member: 7-cyano-7-deazaguanine synthase (EC 6.3.4.20). Genes: queC (IQ22_03958, A0A562PYW7), queC (IQ22_00318, A0A562QPD3)
  7-carboxy-7-carbaguanine + NH4(+) + 2 ATP = 7-cyano-7-carbaguanine + 2 AMP + 2 diphosphate + 2 H(+) [RHEA:27982]
